A KEGG organism pathway
Organism: Komagataeibacter medellinensis (Prokaryotes > Bacteria > Alphaproteobacteria > Komagataeibacter)
Projected from a reference pathway through KEGG orthologs, so not all of it need apply to this organism.

## Interactions and regulation (reference wiring, genes placed by orthology)
- Orthophosphate is linked to GLX_02770 [phoR] (relation type not given).
- GLX_02770 [phoR] activates GLX_16040 [phoB] by phosphorylation.
- Potassium cation is linked to GLX_09110 [envZ] (relation type not given).
- GLX_09110 [envZ] activates GLX_09160 [ompR] by phosphorylation.
- Potassium cation activates GLX_31000 [kdpD].
- GLX_31000 [kdpD] activates GLX_31010 [kdpE] by phosphorylation.
- GLX_31010 [kdpE] induces expression of GLX_30970 [kdpA], GLX_30980 [kdpB] and GLX_30990 [kdpC].

## Genes
- GLX_02770: two component sensor histidine kinase [K07636; EC 2.7.13.3]
- GLX_16040: two component response regulator [K07657]
- GLX_06470: ABC transporter phosphate transporter substrate-binding periplasmic protein [K02040]
- GLX_23770: ABC transporter phosphate transporter ATP-binding protein [K02040]
- GLX_16110: acid phosphatase [K09474; EC 3.1.3.2]
- GLX_09110: two component sensor histidine kinase [K07638; EC 2.7.13.3]
- GLX_09160: two component response regulator [K07659]
- GLX_12790: endopeptidase DegP/Do [K04771; EC 3.4.21.107]
- GLX_19020: endopeptidase DegP/Do [K04771; EC 3.4.21.107]
- GLX_20570: endopeptidase DegP/Do [K04771; EC 3.4.21.107]
- GLX_10330: multidrug efflux pump acriflavin resistance protein [K07799]
- GLX_10340: RND superfamily multidrug efflux pump acriflavin resistance protein [K07788]
- GLX_10350: RND superfamily multidrug efflux pump acriflavin resistance protein [K07789]
- GLX_17670: RND superfamily multidrug efflux pump acriflavin resistance protein [K07789]
- GLX_27010: hypothetical protein [K07127; EC 3.5.2.17]
- GLX_27580: molybdopterin oxidoreductase [K07147; EC 1.8.-.-]
- GLX_27590: hypothetical protein [K17247]
- GLX_31000: two component sensor histidine kinase [K07646; EC 2.7.13.3]
- GLX_31010: two component response regulator [K07667]
- GLX_30970: potassium transporter ATPase [K01546]
- GLX_30980: potassium transporter ATPase [K01547; EC 7.2.2.6]
- GLX_30990: potassium transporter ATPase [K01548]

This pathway is Two-component system - Komagataeibacter medellinensis.
KEGG pathway gxy02020
Class: Environmental Information Processing > Signal transduction
